UMP biosynthesis via salvage pathway in Paenibacillus amylolyticus

Class: Pyrimidine metabolism. Proteins placed by automatic annotation (unreviewed entries).

Sub-pathway: UMP from uracil
Step 1 of 1: uracil phosphoribosyltransferase (EC 2.4.2.9). Genes: upp (BK131_17265, A0A124DYL3), upp (EC604_16935, A0A5M9WV22)
  UMP + diphosphate = 5-phospho-alpha-D-ribose 1-diphosphate + uracil [RHEA:13017]

Sub-pathway: UMP from uridine
Step 1 of 1: uridine/cytidine kinase (EC 2.7.1.48). Genes: udk (EC604_22210, A0A5M9WYT0)
  uridine + ATP = UMP + ADP + H(+) [RHEA:16825]
  cytidine + ATP = CMP + ADP + H(+) [RHEA:24674]
